Pyruvate metabolism in Pimelobacter simplex VKM Ac 2033D
Subsystem of EMBL GEMs Pimelobacter simplex VKM Ac 2033D, a genome-scale metabolic model of Pimelobacter simplex VKM Ac 2033D. It holds 10 reactions and 18 genes.
The model file names no subsystems; reactions are grouped by the subsystem or pathway that their identifiers have in BiGG, VMH, KEGG or MetaCyc, so a group may be only a fragment of its pathway.

reaction | equation | compartment | EC | gene rule | PMID
Acetyl-CoA synthetase | Acetate + ATP + Coenzyme A => Acetyl-CoA + AMP + Diphosphate | cytosol | 6.2.1.1 | acs [WP_038676104_1] or KR76_RS12805 [WP_052138575_1] or WP_082003578.1 | -
Acetaldehyde dehydrogenase (acetylating) | Acetaldehyde + Coenzyme A + Nicotinamide adenine dinucleotide <=> Acetyl-CoA + H+ + Nicotinamide adenine dinucleotide - reduced | cytosol | 1.2.1.10 | KR76_RS14490 [WP_038679238_1] or KR76_RS22690 [WP_038681557_1] or KR76_RS24175 [WP_038682004_1] | -
Acetaldehyde dehydrogenase | Acetyl-CoA + 2 H+ + 2 Nicotinamide adenine dinucleotide - reduced => Coenzyme A + Ethanol + 2 Nicotinamide adenine dinucleotide | cytosol | - | KR76_RS22690 [WP_038681557_1] | -
Alcohol dehydrogenase (ethanol) | Ethanol + Nicotinamide adenine dinucleotide <=> Acetaldehyde + H+ + Nicotinamide adenine dinucleotide - reduced | cytosol | 1.1.1.71 | KR76_RS04630 [WP_038676966_1] or KR76_RS22690 [WP_038681557_1] or KR76_RS24400 [WP_038682063_1] or KR76_RS24830 [WP_038682160_1] or KR76_RS26745 [WP_038682700_1] or WP_038683205.1 or KR76_RS02215 [WP_052138138_1] | -
Alcohol dehydrogenase  reverse rxn  acetaldehyde   ethanol | Acetaldehyde + H+ + Nicotinamide adenine dinucleotide - reduced => Ethanol + Nicotinamide adenine dinucleotide | cytosol | 1.1.1.71 | KR76_RS04630 [WP_038676966_1] or KR76_RS22690 [WP_038681557_1] or KR76_RS02215 [WP_052138138_1] | -
Aldose reductase (acetol) | Acetol + H+ + Nicotinamide adenine dinucleotide phosphate - reduced => (S)-Propane-1,2-diol + Nicotinamide adenine dinucleotide phosphate | cytosol | - | - | -
D-Lactaldehyde NAD+ oxidoreductase (glutathione-formylating) | Reduced glutathione + D-Lactaldehyde + Nicotinamide adenine dinucleotide <=> H+ + (R)-S-Lactoylglutathione + Nicotinamide adenine dinucleotide - reduced | cytosol | - | KR76_RS24400 [WP_038682063_1] or WP_038685247.1 | -
L LACD | L-Lactate + 2 Ferricytochrome c => Pyruvate + 2 Ferrocytochrome c C42H53FeN8O6S2 | cytosol | - | mftD [WP_038682145_1] | -
Pyruvate flavodoxin oxidoreductase | Coenzyme A + H+ + Pyruvate + Flavodoxin (oxidized) - obsolete => Acetyl-CoA + CO2 + Flavodoxin (reduced) - obsolete | cytosol | 1.2.7.-, 1.2.7.1 | KR76_RS09965 [WP_038677996_1] and KR76_RS25160 [WP_038682251_1] | -
Oxaloacetate decarboxylase | H+ + Oxaloacetate => CO2 + Pyruvate | cytosol | 4.1.1.3 | eda [WP_038682358_1] or KR76_RS25810 [WP_038682439_1] | -

Genes: KR76_RS14490, KR76_RS22690, KR76_RS24175, acs, KR76_RS12805, WP_082003578.1, KR76_RS04630, KR76_RS02215, KR76_RS24400, KR76_RS24830, KR76_RS26745, WP_038683205.1, WP_038685247.1, mftD, eda, KR76_RS25810, KR76_RS09965, KR76_RS25160